Siroheme biosynthesis in Mixta theicola

Class: Porphyrin-containing compound metabolism. Proteins placed by automatic annotation (unreviewed entries).

Sub-pathway: precorrin-2 from uroporphyrinogen III
Step 1 of 1: uroporphyrinogen-III C-methyltransferase (EC 2.1.1.107); precorrin-2 dehydrogenase (EC 1.3.1.76); sirohydrochlorin ferrochelatase (EC 4.99.1.4). Genes: cobA (COO59_14120, A0A2K1Q7P9), cobA (COO59_10450, A0A2K1QA75)
  uroporphyrinogen III + 2 S-adenosyl-L-methionine = precorrin-2 + 2 S-adenosyl-L-homocysteine + H(+) [RHEA:32459]
  precorrin-2 + NAD(+) = sirohydrochlorin + NADH + 2 H(+) [RHEA:15613]
  siroheme + 2 H(+) = sirohydrochlorin + Fe(2+) [RHEA:24360]

Not placed at a step:
Other members. Genes: cobA (COO59_18130, A0A2K1Q5D6)
